Organism: Ananas comosus
Source: MapMan bin assignment (PLAZA 5.0)

Genes assigned to this bin (2):
- Aco005169
- Aco016878

MapMan bin: Protein modification > targeting peptide maturation > plastid > plastidial protease (EGY)
Identifier: 18.11.3.1
Parent bin: Protein modification > targeting peptide maturation > plastid
